Organism: Thermoanaerobacter italicus Ab9, genome GCF_000025645.1 (Clostridia); 5 of 10 orthologous groups of one pathway present.

- AceF, Pyruvate/2-oxoglutarate dehydrogenase complex, dihydrolipoamide acyltransferase (E2) component (COG0508; EC 2.3.1.12): THIT_RS01300 (WP_012994412.1, 551 aa)
  N(6)-[(R)-dihydrolipoyl]-L-lysyl-[protein] + acetyl-CoA = N(6)-[(R)-S(8)-acetyldihydrolipoyl]-L-lysyl-[protein] + CoA
- PorA, Pyruvate:ferredoxin oxidoreductase or related 2-oxoacid:ferredoxin oxidoreductase, alpha subunit (COG0674; EC 1.2.7.1): THIT_RS02070 (WP_012994546.1, 1175 aa), THIT_RS09565 (WP_012995860.1, 355 aa)
  2 oxidized [2Fe-2S]-[ferredoxin] + pyruvate + CoA = 2 reduced [2Fe-2S]-[ferredoxin] + acetyl-CoA + CO2 + H(+)
- PorB, Pyruvate:ferredoxin oxidoreductase or related 2-oxoacid:ferredoxin oxidoreductase, beta subunit (COG1013; EC 1.2.7.1): THIT_RS02070 (WP_012994546.1, 1175 aa), THIT_RS09560 (WP_028992440.1, 249 aa)
  2 oxidized [2Fe-2S]-[ferredoxin] + pyruvate + CoA = 2 reduced [2Fe-2S]-[ferredoxin] + acetyl-CoA + CO2 + H(+)
- PorG, Pyruvate:ferredoxin oxidoreductase or related 2-oxoacid:ferredoxin oxidoreductase, gamma subunit (COG1014; EC 1.2.7.1): THIT_RS02070 (WP_012994546.1, 1175 aa), THIT_RS09555 (WP_012995858.1, 185 aa)
  2 oxidized [2Fe-2S]-[ferredoxin] + pyruvate + CoA = 2 reduced [2Fe-2S]-[ferredoxin] + acetyl-CoA + CO2 + H(+)
- PorD, Pyruvate:ferredoxin oxidoreductase or related 2-oxoacid:ferredoxin oxidoreductase, delta subunit (COG1144; EC 1.2.7.1): THIT_RS02070 (WP_012994546.1, 1175 aa)
  2 oxidized [2Fe-2S]-[ferredoxin] + pyruvate + CoA = 2 reduced [2Fe-2S]-[ferredoxin] + acetyl-CoA + CO2 + H(+)
Not found in this genome: AcoB (COG0022), AcoA (COG1071), PflD (COG1882), AceE (COG2609), PDC1 (COG3961)

Pathway or system: Pyruvate oxidation.
